Organism: Eggerthia catenaformis OT 569 = DSM 20559. Proteins placed by automatic annotation (unreviewed entries).

Sub-pathway: L-histidine from 5-phospho-alpha-D-ribose 1-diphosphate
Step 1 of 9: ATP phosphoribosyltransferase (EC 2.4.2.17). Genes: hisG (HMPREF9943_01323, M2P7V0)
  1-(5-phospho-beta-D-ribosyl)-ATP + diphosphate = 5-phospho-alpha-D-ribose 1-diphosphate + ATP [RHEA:18473]
Step 3 of 9: phosphoribosyl-AMP cyclohydrolase (EC 3.5.4.19); phosphoribosyl-ATP diphosphatase (EC 3.6.1.31). Genes: hisI (HMPREF9943_01329, M2NDV7)
  1-(5-phospho-beta-D-ribosyl)-5'-AMP + H2O = 1-(5-phospho-beta-D-ribosyl)-5-[(5-phospho-beta-D-ribosylamino)methylideneamino]imidazole-4-carboxamide [RHEA:20049]
  1-(5-phospho-beta-D-ribosyl)-ATP + H2O = 1-(5-phospho-beta-D-ribosyl)-5'-AMP + diphosphate + H(+) [RHEA:22828]
Step 4 of 9: 1-(5-phosphoribosyl)-5-[(5-phosphoribosylamino)methylideneamino]imidazole-4-carboxamide isomerase (EC 5.3.1.16). Genes: hisA (HMPREF9943_01327, M2Q296)
  1-(5-phospho-beta-D-ribosyl)-5-[(5-phospho-beta-D-ribosylamino)methylideneamino]imidazole-4-carboxamide = 5-[(5-phospho-1-deoxy-D-ribulos-1-ylimino)methylamino]-1-(5-phospho-beta-D-ribosyl)imidazole-4-carboxamide [RHEA:15469]
Step 5 of 9: imidazole glycerol-phosphate synthase (EC 4.3.2.10). Genes: hisF (HMPREF9943_01328, M2P7V3)
  5-[(5-phospho-1-deoxy-D-ribulos-1-ylimino)methylamino]-1-(5-phospho-beta-D-ribosyl)imidazole-4-carboxamide + L-glutamine = D-erythro-1-(imidazol-4-yl)glycerol 3-phosphate + 5-amino-1-(5-phospho-beta-D-ribosyl)imidazole-4-carboxamide + L-glutamate + H(+) [RHEA:24793]
Step 5 of 9: imidazole glycerol-phosphate synthase (EC 4.3.2.10); glutaminase (EC 3.5.1.2). Genes: hisH (HMPREF9943_01326, M2Q0E6)
  5-[(5-phospho-1-deoxy-D-ribulos-1-ylimino)methylamino]-1-(5-phospho-beta-D-ribosyl)imidazole-4-carboxamide + L-glutamine = D-erythro-1-(imidazol-4-yl)glycerol 3-phosphate + 5-amino-1-(5-phospho-beta-D-ribosyl)imidazole-4-carboxamide + L-glutamate + H(+) [RHEA:24793]
  L-glutamine + H2O = L-glutamate + NH4(+) [RHEA:15889]
Step 6 of 9: imidazoleglycerol-phosphate dehydratase (EC 4.2.1.19). Genes: hisB (HMPREF9943_01325, M2PLG9)
  D-erythro-1-(imidazol-4-yl)glycerol 3-phosphate = 3-(imidazol-4-yl)-2-oxopropyl phosphate + H2O [RHEA:11040]
Step 7 of 9: histidinol-phosphate transaminase (EC 2.6.1.9). Genes: hisC (HMPREF9943_01296, M2Q0B8)
  L-histidinol phosphate + 2-oxoglutarate = 3-(imidazol-4-yl)-2-oxopropyl phosphate + L-glutamate [RHEA:23744]
Step 8 of 9: histidinol-phosphatase (EC 3.1.3.15). Genes: HMPREF9943_01332 (M2Q2A1), HMPREF9943_00277 (M2Q3P5)
  L-histidinol phosphate + H2O = L-histidinol + phosphate [RHEA:14465]
Step 9 of 9: histidinol dehydrogenase (EC 1.1.1.23). Genes: hisD (HMPREF9943_01324, M2NDV1)
  L-histidinol + 2 NAD(+) + H2O = L-histidine + 2 NADH + 3 H(+) [RHEA:20641]

Not placed at a step:
Other members. Genes: hisZ (HMPREF9943_01322, M2Q290)

Pathway: L-histidine biosynthesis (amino-acid biosynthesis) in Eggerthia catenaformis OT 569 = DSM 20559.
